DTDP-L-rhamnose biosynthesis in Geobacillus stearothermophilus

Class: Carbohydrate biosynthesis. Proteins placed by automatic annotation (unreviewed entries).

Member: dTDP-4-dehydrorhamnose 3,5-epimerase (EC 5.1.3.13). Genes: rmlC (Q6WNH2)
  dTDP-4-dehydro-6-deoxy-alpha-D-glucose = dTDP-4-dehydro-beta-L-rhamnose [RHEA:16969]
Other members. Genes: rmlD (Q6WNH0)
